Fructose and mannose metabolism - Streptomyces rochei
KEGG pathway srj00051
Organism: Streptomyces rochei (Prokaryotes > Bacteria > Actinomycetota > Streptomyces)
Projected from a reference pathway through KEGG orthologs, so not all of it need apply to this organism.
Class: Metabolism > Carbohydrate metabolism

GDP-Man biosynthesis, Fru-6P => GDP-Man (module M01000, complete in this genome)
Step 1: D-Fructose 6-phosphate <=> D-Mannose 6-phosphate. D-Mannose 6-phosphate <=> D-Fructose 6-phosphate (R00772, EC 5.3.1.8). Catalysed by mannose-6-phosphate isomerase: SRO_4465.
Step 2: D-Mannose 6-phosphate <=> D-Mannose 1-phosphate (R01818, EC 5.4.2.8). Catalysed by phosphomannomutase: SRO_2845, SRO_4462; mannose-1-phosphate guanylyltransferase / phosphomannomutase: SRO_6102.
Step 3: D-Mannose 1-phosphate => GDP-mannose. GTP + D-Mannose 1-phosphate <=> Diphosphate + GDP-mannose (R00885, EC 2.7.7.13). Catalysed by mannose-1-phosphate guanylyltransferase: SRO_4450; mannose-1-phosphate guanylyltransferase / phosphomannomutase: SRO_6102.

Further reactions
* D-Fructose => D-Fructose 6-phosphate. ATP + D-Fructose <=> ADP + D-Fructose 6-phosphate (R00760, EC 2.7.1.4). Catalysed by fructokinase: SRO_5525.
* D-Fructose 6-phosphate => D-Fructose 1,6-bisphosphate. ATP + D-Fructose 6-phosphate <=> ADP + D-Fructose 1,6-bisphosphate (R00756, EC 2.7.1.11). Catalysed by ATP-dependent phosphofructokinase / diphosphate-dependent phosphofructokinase: SRO_2416, SRO_5341, SRO_6243.
* D-Fructose 1,6-bisphosphate => D-Fructose 6-phosphate. D-Fructose 1,6-bisphosphate + H2O <=> D-Fructose 6-phosphate + Orthophosphate (R00762, EC 3.1.3.11). Catalysed by fructose-1,6-bisphosphatase II: SRO_2740.
* D-Fructose 6-phosphate <=> D-Fructose 1,6-bisphosphate. Diphosphate + D-Fructose 6-phosphate <=> Orthophosphate + D-Fructose 1,6-bisphosphate (R00764, EC 2.7.1.90). Catalysed by ATP-dependent phosphofructokinase / diphosphate-dependent phosphofructokinase: SRO_2416, SRO_5341, SRO_6243.
* D-Fructose 1,6-bisphosphate <=> D-Glyceraldehyde 3-phosphate. D-Fructose 1,6-bisphosphate <=> Glycerone phosphate + D-Glyceraldehyde 3-phosphate (R01068, EC 4.1.2.13). Catalysed by fructose-bisphosphate aldolase, class II: SRO_3477, SRO_6501.
* D-Glyceraldehyde 3-phosphate <=> Glycerone phosphate (R01015, EC 5.3.1.1). Catalysed by triosephosphate isomerase (TIM): SRO_5535.
* D-Fructose 1-phosphate <=> Glycerone phosphate + D-Glyceraldehyde (R02568, EC 4.1.2.13). Catalysed by fructose-bisphosphate aldolase, class II: SRO_3477, SRO_6501.
* D-Fructose 1-phosphate => D-Fructose 1,6-bisphosphate. ATP + D-Fructose 1-phosphate <=> ADP + D-Fructose 1,6-bisphosphate (R13203, EC 2.7.1.56). Catalysed by 1-phosphofructokinase: SRO_7387.
* D-Fructose => D-Fructose 1-phosphate. Protein N(pi)-phospho-L-histidine + D-Fructose <=> Protein histidine + D-Fructose 1-phosphate (R03232, EC 2.7.1.202). Catalysed by fructose PTS system EIIBC or EIIC component: SRO_7388.
* alpha-D-Glucose <=> D-Fructose (R00878, EC 5.3.1.5). Catalysed by xylose isomerase: SRO_6397.
* D-Sorbitol => alpha-D-Glucose. D-Sorbitol + Oxygen <=> alpha-D-Glucose + Hydrogen peroxide (R11620, EC 1.1.3.41). Catalysed by alditol oxidase: SRO_1690.
* L-Fuculose 1-phosphate => (S)-Lactaldehyde + Glycerone phosphate. L-Fuculose 1-phosphate <=> Glycerone phosphate + (S)-Lactaldehyde (R02262, EC 4.1.2.17). Catalysed by L-fuculose-phosphate aldolase: SRO_5620.
* D-Allose 6-phosphate <=> D-Allulose 6-phosphate (R09030, EC 5.3.1.6). Catalysed by ribose 5-phosphate isomerase B: SRO_4829.
* D-Mannitol 1-phosphate <=> Mannitol. D-Mannitol 1-phosphate + H2O <=> Mannitol + Orthophosphate (R02167, EC 3.1.3.22). Catalysed by mannitol-1-/sugar-/sorbitol-6-phosphatase: SRO_5918, SRO_5095.

Compounds on the reference map, across all species
D-Fructose 6-phosphate; D-Fructose; GDP-mannose; Glycerone phosphate; D-Glyceraldehyde 3-phosphate; D-Mannose; (S)-Lactate; L-Sorbose; alpha-D-Glucose; D-Mannose 6-phosphate; GDP-L-fucose; D-Fructose 1,6-bisphosphate; Mannitol; (S)-Lactaldehyde; Mannan; L-Rhamnose; D-Glyceraldehyde; D-Mannose 1-phosphate; D-Mannitol 1-phosphate; beta-D-Fructose 2,6-bisphosphate; D-Sorbitol; L-Rhamnulose; GDP-D-mannuronate; L-Fucose; D-Fructose 1-phosphate; Sorbitol 6-phosphate; L-Fuculose 1-phosphate; L-Rhamnulose 1-phosphate; GDP-4-dehydro-6-deoxy-D-mannose; Fructan; D-Allose; L-Fuconate; L-Fuculose; (Alginate)n; L-Rhamnonate; L-Rhamnofuranose; 1,4-beta-D-Mannan; Sorbose 1-phosphate; D-Allose 6-phosphate; GDP-6-deoxy-D-talose; L-Fucose 1-phosphate; L-Rhamnono-1,4-lactone; GDP-6-deoxy-D-mannose; beta-D-Fructose 2-phosphate; 2-Dehydro-3-deoxy-L-fuconate; 2-Dehydro-3-deoxy-L-rhamnonate; (beta-D-Mannuronate)n; Oligouronide with 4-deoxy-alpha-L-erythro-hex-4-enopyranuronosyl group; ADP-mannose; 2-(alpha-D-Mannosyl)-3-phosphoglycerate; 2-O-(alpha-D-Mannosyl)-D-glycerate; L-Fucono-1,5-lactone; D-Allulose 6-phosphate; 2,4-Diketo-3-deoxy-L-fuconate; beta-L-Fucopyranose

Modules complete in this genome
* GDP-Man biosynthesis, Fru-6P => GDP-Man (M01000)

Related pathways
* Glycolysis / Gluconeogenesis; Galactose metabolism; Ascorbate and aldarate metabolism; Amino sugar and nucleotide sugar metabolism; Pyruvate metabolism
